AGORA2 Brevundimonas diminuta 470 4: Vitamin B6 metabolism
Organism: Brevundimonas diminuta 470 4
15 reactions and 15 genes.

reaction | equation | compartment | EC | gene rule | PMID
Erythrose 4-phosphate dehydrogenase | D-Erythrose 4-phosphate + H2O + NAD+ <=> 4-Phospho-D-erythronate + 2 H+ + NADH | cytosol | 1.2.1.72 | 1035191.3.2758.peg | -
Erythronate 4-phosphate (4per) dehydrogenase | 4-Phospho-D-erythronate + NAD+ <=> H+ + NADH + 2-Oxo-3-hydroxy-4-phosphobutanoate | cytosol | 1.1.1.290 | 1035191.3.2620_4.peg or 1035191.3.802_4.peg | -
O-Phospho-4-hydroxy-L-threonine:2-oxoglutarate aminotransferase | L-glutamate + 2-Oxo-3-hydroxy-4-phosphobutanoate <=> 2-Oxoglutarate + O-Phospho-4-hydroxy-L-threonine | cytosol | 2.6.1.52 | 1035191.3.2767.peg | -
4-Hydroxy-L-threonine synthase | H2O + O-Phospho-4-hydroxy-L-threonine => 4-Hydroxy-L-threonine + phosphate | cytosol | 4.2.3.1 | g.29103.CDS.2983 | -
Pyridoxine 5-phosphate synthase | 1-deoxy-D-xylulose 5-phosphate + NAD+ + O-Phospho-4-hydroxy-L-threonine => CO2 + 2 H2O + H+ + NADH + Pyridoxine 5-phosphate + phosphate | cytosol | 2.6.99.2 | 1035191.3.peg.2107 | -
Pyridoxine 5-Phosphate Oxidase | O2 + Pyridoxine 5-phosphate => Hydrogen peroxide + Pyridoxal 5-phosphate | cytosol | 1.4.3.5 | 1035191.3.1186.peg | -
Pyridoxal 5-Phosphate Phosphatase | H2O + Pyridoxal 5-phosphate => phosphate + Pyridoxal | cytosol | 3.1.3.74 | 1035191.3.2518_15.peg | -
Pyridoxal Kinase | ATP + Pyridoxal => ADP + H+ + Pyridoxal 5-phosphate | cytosol | 2.7.1.35 | 1035191.3.817_11.peg | -
pyridoxine 5-phosphate oxidase (anaerboic | NAD+ + Pyridoxine 5-phosphate => H+ + NADH + Pyridoxal 5-phosphate | cytosol | 1.4.3.5 | 1035191.3.peg.1186 | -
NAD-dependent threonine 4-phosphate dehydrogenase | NAD+ + O-Phospho-4-hydroxy-L-threonine <=> 2-Amino-3-oxo-4-phosphonooxybutyrate + H+ + NADH | cytosol | 1.1.1.262 | 1035191.3.1312_6.peg | -
4-hydroxythreonine-4-phosphate dehydrogenase | 2-Amino-3-oxo-4-phosphonooxybutyrate + H+ => 3-Amino-2-oxopropyl phosphate + CO2 | cytosol | 1.1.1.262 | g.29103.CDS.1837 | -
pyridoxine 5-phosphate synthase | 3-Amino-2-oxopropyl phosphate + 1-deoxy-D-xylulose 5-phosphate => 2 H2O + H+ + Pyridoxine 5-phosphate + phosphate | cytosol | 2.6.99.2 | 1035191.3.2107.peg | -
Pyridoxamine Kinase | ATP + Pyridoxamine => ADP + H+ + Pyridoxamine 5-phosphate | cytosol | 2.7.1.35 | g.29103.CDS.179 or g.29103.CDS.2170 | -
Pyridoxamine 5-Phosphate Oxidase | H2O + O2 + Pyridoxamine 5-phosphate => Hydrogen peroxide + Ammonium + Pyridoxal 5-phosphate | cytosol | 1.4.3.5 | 1035191.3.peg.1186 | -
Pyridoxine Kinase | ATP + Pyridoxine => ADP + H+ + Pyridoxine 5-phosphate | cytosol | 2.7.1.35 | g.29103.CDS.179 or g.29103.CDS.2170 | -